Lipid A biosynthesis in Paraflavitalea soli 5GH32-13

Genome GCF_003555545.1 (Bacteroidota); 9 of 9 orthologous groups present.

- LpxA, Acyl-[acyl carrier protein]--UDP-N-acetylglucosamine O-acyltransferase (COG1043; EC 2.3.1.129): D3H65_RS27085 (WP_119053297.1, 268 aa)
  a (3R)-hydroxyacyl-[ACP] + UDP-N-acetyl-alpha-D-glucosamine = a UDP-3-O-[(3R)-3-hydroxyacyl]-N-acetyl-alpha-D-glucosamine + holo-[ACP]
- LpxC, UDP-3-O-acyl-N-acetylglucosamine deacetylase (COG0774; EC 3.5.1.108): D3H65_RS27090 (WP_119053298.1, 468 aa)
  a UDP-3-O-[(3R)-3-hydroxyacyl]-N-acetyl-alpha-D-glucosamine + H2O = a UDP-3-O-[(3R)-3-hydroxyacyl]-alpha-D-glucosamine + acetate
- LpxD, UDP-3-O-[3-hydroxymyristoyl] glucosamine N-acyltransferase (COG1044; EC 2.3.1.191): D3H65_RS21555 (WP_119052299.1, 315 aa), D3H65_RS27095 (WP_119053299.1, 350 aa), D3H65_RS29720 (WP_119053789.1, 346 aa)
  a UDP-3-O-[(3R)-3-hydroxyacyl]-alpha-D-glucosamine + a (3R)-hydroxyacyl-[ACP] = a UDP-2-N,3-O-bis[(3R)-3-hydroxyacyl]-alpha-D-glucosamine + holo-[ACP] + H(+)
- LpxB, Lipid A disaccharide synthetase (COG0763; EC 2.4.1.182): D3H65_RS18855 (WP_119051795.1, 376 aa)
  a lipid X + a UDP-2-N,3-O-bis[(3R)-3-hydroxyacyl]-alpha-D-glucosamine = a lipid A disaccharide + UDP + H(+)
- LpxK, Tetraacyldisaccharide-1-P 4'-kinase (Lipid A 4'-kinase) (COG1663; EC 2.7.1.130): D3H65_RS13725 (WP_119050862.1, 358 aa)
  a lipid A disaccharide + ATP = a lipid IVA + ADP + H(+)
- KdsA, 3-deoxy-D-manno-octulosonic acid (KDO) 8-phosphate synthase (COG2877; EC 2.5.1.55): D3H65_RS20000 (WP_119052009.1, 273 aa)
  D-arabinose 5-phosphate + phosphoenolpyruvate + H2O = 3-deoxy-alpha-D-manno-2-octulosonate-8-phosphate + phosphate
- KdsB, CMP-2-keto-3-deoxyoctulosonic acid synthetase (COG1212; EC 2.7.7.38): D3H65_RS22950 (WP_245999572.1, 239 aa)
  3-deoxy-alpha-D-manno-oct-2-ulosonate + CTP = CMP-3-deoxy-beta-D-manno-octulosonate + diphosphate
- KdtA, 3-deoxy-D-manno-octulosonic-acid transferase (COG1519; EC 2.4.99.12;EC 2.4.99.13): D3H65_RS16410 (WP_119051346.1, 456 aa)
  a lipid IVA + CMP-3-deoxy-beta-D-manno-octulosonate = an alpha-Kdo-(2->6)-lipid IVA + CMP + H(+); an alpha-Kdo-(2->6)-lipid IVA + CMP-3-deoxy-beta-D-manno-octulosonate = an alpha-Kdo-(2->4)-alpha-Kdo-(2->6)-lipid IVA + CMP + H(+)
- LpxP, Palmitoleoyl-ACP: Kdo2-lipid-IV acyltransferase (COG1560; EC 2.3.1.242): D3H65_RS20415 (WP_119052086.1, 293 aa), D3H65_RS24980 (WP_119052916.1, 299 aa)
  (9Z)-hexadecenoyl-[ACP] + alpha-Kdo-(2->4)-alpha-Kdo-(2->6)-lipid IVA (E. coli) = (9Z)-hexadecenoyl-(Kdo)2-lipid IVA (E. coli) + holo-[ACP]
